Ether lipid metabolism - Enoplosus armatus (old wife)
KEGG pathway earm00565
Organism: Enoplosus armatus (old wife) (Eukaryotes > Animals > Fishes > other Teleostei)
Projected from a reference pathway through KEGG orthologs, so not all of it need apply to this organism.
Only part of this genome's gene assignments is listed here.
Class: Metabolism > Lipid metabolism

Sulfoglycolipids biosynthesis, ceramide/1-alkyl-2-acylglycerol => sulfatide/seminolipid (module M00067, complete in this genome)
(1) N-Acylsphingosine => Galactosylceramide. UDP-alpha-D-galactose + N-Acylsphingosine <=> UDP + Galactosylceramide (R01500, EC 2.4.1.47). Catalysed by ceramide galactosyltransferase: ugt8 (139300983).
(2) Galactosylceramide => Sulfatide. 3'-Phosphoadenylyl sulfate + Galactosylceramide <=> Adenosine 3',5'-bisphosphate + Sulfatide (R04017, EC 2.8.2.11). Catalysed by galactosylceramide sulfotransferase: gal3st1a (139284685), 139299912, gal3st1b (139301476).
(3) New starting compound: 1-Alkyl-2-acylglycerol => Galactosyl-1-alkyl-2-acylglycerol. 1-Alkyl-2-acylglycerol + UDP-alpha-D-galactose <=> Galactosyl-1-alkyl-2-acylglycerol + UDP (R10804, EC 2.4.1.47). Catalysed by ceramide galactosyltransferase: ugt8.
(4) Galactosyl-1-alkyl-2-acylglycerol => Seminolipid. 3'-Phosphoadenylyl sulfate + Galactosyl-1-alkyl-2-acylglycerol <=> Adenosine 3',5'-bisphosphate + Seminolipid (R10805, EC 2.8.2.11). Catalysed by galactosylceramide sulfotransferase: gal3st1a, 139299912, gal3st1b.

Further reactions
1-(1-Alkenyl)-sn-glycero-3-phosphocholine => sn-Glycero-3-phosphocholine. 1-(1-Alkenyl)-sn-glycero-3-phosphocholine + H2O <=> Aldehyde + sn-Glycero-3-phosphocholine (R02745, EC 3.3.2.2). Catalysed by alkenylglycerophosphocholine hydrolase: tmem86a (139287119), tmem86b (139300803).
sn-Glycero-3-phosphoethanolamine => 1-(1-Alkenyl)-sn-glycero-3-phosphoethanolamine. 1-(1-Alkenyl)-sn-glycero-3-phosphoethanolamine + H2O <=> Aldehyde + sn-Glycero-3-phosphoethanolamine (R03415, EC 3.3.2.2). Catalysed by alkenylglycerophosphocholine hydrolase: tmem86a, tmem86b.
1-(1-Alkenyl)-sn-glycero-3-phosphoethanolamine => O-1-Alk-1-enyl-2-acyl-sn-glycero-3-phosphoethanolamine. Acyl-CoA + 1-(1-Alkenyl)-sn-glycero-3-phosphoethanolamine <=> CoA + O-1-Alk-1-enyl-2-acyl-sn-glycero-3-phosphoethanolamine (R04413, EC 2.3.1.121). Catalysed by lysophospholipid acyltransferase: lpcat4 (139306014).
O-1-Alk-1-enyl-2-acyl-sn-glycero-3-phosphoethanolamine => 1-(1-Alkenyl)-sn-glycero-3-phosphoethanolamine. O-1-Alk-1-enyl-2-acyl-sn-glycero-3-phosphoethanolamine + H2O <=> 1-(1-Alkenyl)-sn-glycero-3-phosphoethanolamine + Carboxylate (R07379, EC 3.1.1.4). Catalysed by calcium-independent phospholipase A2: pla2g6 (139297799).
1-(1-Alkenyl)-sn-glycero-3-phosphoethanolamine => 1-(1-Alkenyl)-sn-glycerol. 1-(1-Alkenyl)-sn-glycero-3-phosphoethanolamine + H2O <=> 1-(1-Alkenyl)-sn-glycerol + Ethanolamine phosphate (R07380, EC 3.1.4.-). Catalysed by ectonucleotide pyrophosphatase/phosphodiesterase family member 6: enpp6 (139291675).
1-(1-Alkenyl)-sn-glycero-3-phosphoethanolamine => 1-(1-Alkenyl)-sn-glycero-3-phosphate. 1-(1-Alkenyl)-sn-glycero-3-phosphoethanolamine + H2O <=> 1-(1-Alkenyl)-sn-glycero-3-phosphate + Ethanolamine (R07388, EC 3.1.4.39). Catalysed by ectonucleotide pyrophosphatase/phosphodiesterase family member 2: enpp2 (139289944), enpp2l (139299149); lysophospholipase D: gdpd1 (139285724), gdpd3a (139300190).
O-1-Alk-1-enyl-2-acyl-sn-glycero-3-phosphoethanolamine <=> 1-Alkenyl-2-acylglycerol. O-1-Alk-1-enyl-2-acyl-sn-glycero-3-phosphoethanolamine + CMP <=> 1-Alkenyl-2-acylglycerol + CDP-ethanolamine (R07384, EC 2.7.8.1). Catalysed by ethanolaminephosphotransferase: selenoi (139302241); choline/ethanolamine phosphotransferase: cept1b (139282638).
O-1-Alk-1-enyl-2-acyl-sn-glycero-3-phosphoethanolamine => 2-Acyl-1-(1-alkenyl)-sn-glycero-3-phosphate. O-1-Alk-1-enyl-2-acyl-sn-glycero-3-phosphoethanolamine + H2O <=> 2-Acyl-1-(1-alkenyl)-sn-glycero-3-phosphate + Ethanolamine (R07385, EC 3.1.4.4). Catalysed by phospholipase D1/2: pld2 (139295084), pld1a (139297196), pld1b (139303989); phospholipase D3/4: pld3 (139285185), pld7 (139291683), 139297681.
1-Alkyl-2-acetyl-sn-glycerol => 2-Acetyl-1-alkyl-sn-glycero-3-phosphocholine. CDP-choline + 1-Alkyl-2-acetyl-sn-glycerol <=> CMP + 2-Acetyl-1-alkyl-sn-glycero-3-phosphocholine (R04321, EC 2.7.8.2). Catalysed by choline/ethanolamine phosphotransferase: cept1b.
2-Acetyl-1-alkyl-sn-glycero-3-phosphocholine => 1-Organyl-2-lyso-sn-glycero-3-phosphocholine. 2-Acetyl-1-alkyl-sn-glycero-3-phosphocholine + H2O <=> 1-Organyl-2-lyso-sn-glycero-3-phosphocholine + Acetate (R04452, EC 3.1.1.47). Catalysed by platelet-activating factor acetylhydrolase IB subunit beta/gamma: pafah1b3 (139290535), pafah1b2 (139295643).
1-Organyl-2-lyso-sn-glycero-3-phosphocholine => 2-Acetyl-1-alkyl-sn-glycero-3-phosphocholine. Acetyl-CoA + 1-Organyl-2-lyso-sn-glycero-3-phosphocholine <=> CoA + 2-Acetyl-1-alkyl-sn-glycero-3-phosphocholine (R03437, EC 2.3.1.67). Catalysed by lysophosphatidylcholine acyltransferase / lyso-PAF acetyltransferase: lpcat2 (139282315), 139290266, lpcat1 (139298832); lysophospholipid acyltransferase: lpcat4.
1-Organyl-2-lyso-sn-glycero-3-phosphocholine => 1-Radyl-2-acyl-sn-glycero-3-phosphocholine. Acyl-CoA + 1-Organyl-2-lyso-sn-glycero-3-phosphocholine <=> CoA + 1-Radyl-2-acyl-sn-glycero-3-phosphocholine (R03438, EC 2.3.1.23). Catalysed by lysophosphatidylcholine acyltransferase / lyso-PAF acetyltransferase: lpcat2, 139290266, lpcat1.
1-Radyl-2-acyl-sn-glycero-3-phosphocholine => 1-Organyl-2-lyso-sn-glycero-3-phosphocholine. 1-Radyl-2-acyl-sn-glycero-3-phosphocholine + H2O <=> 1-Organyl-2-lyso-sn-glycero-3-phosphocholine + Carboxylate (R07387, EC 3.1.1.4). Catalysed by calcium-independent phospholipase A2: pla2g6.
1-Alkyl-2-acylglycerol => 1-Alkyl-2-acylglycerophosphoethanolamine. CDP-ethanolamine + 1-Alkyl-2-acylglycerol <=> CMP + 1-Alkyl-2-acylglycerophosphoethanolamine (R06364, EC 2.7.8.1). Catalysed by ethanolaminephosphotransferase: selenoi; choline/ethanolamine phosphotransferase: cept1b.
1-Alkyl-2-acylglycerophosphoethanolamine => O-1-Alk-1-enyl-2-acyl-sn-glycero-3-phosphoethanolamine. 1-Alkyl-2-acylglycerophosphoethanolamine + 2 Ferrocytochrome b5 + Oxygen + 2 H+ <=> O-1-Alk-1-enyl-2-acyl-sn-glycero-3-phosphoethanolamine + 2 Ferricytochrome b5 + 2 H2O (R04571, EC 1.14.19.77). Catalysed by plasmanylethanolamine desaturase: peds1a (139286035), peds1b (139288709).
1-Alkyl-2-acylglycerol => 1-Radyl-2-acyl-sn-glycero-3-phosphocholine. 1-Alkyl-2-acylglycerol + CDP-choline <=> 1-Radyl-2-acyl-sn-glycero-3-phosphocholine + CMP (R07389, EC 2.7.8.2). Catalysed by choline/ethanolamine phosphotransferase: cept1b.
Acylglycerone phosphate => O-Alkylglycerone phosphate. Acylglycerone phosphate + Long-chain alcohol <=> O-Alkylglycerone phosphate + Long-chain acid anion (R04311, EC 2.5.1.26). Catalysed by alkyldihydroxyacetonephosphate synthase: agps (139292593).

Modules complete in this genome
Sulfoglycolipids biosynthesis, ceramide/1-alkyl-2-acylglycerol => sulfatide/seminolipid (M00067)
